IMP biosynthesis via salvage pathway in Halalkalibacter krulwichiae

Class: Purine metabolism. Proteins placed by automatic annotation (unreviewed entries).

Sub-pathway: IMP from hypoxanthine
Step 1 of 1: hypoxanthine phosphoribosyltransferase (EC 2.4.2.8). Genes: hpt (BkAM31D_00435, A0A1X9M8D4)
  IMP + diphosphate = hypoxanthine + 5-phospho-alpha-D-ribose 1-diphosphate [RHEA:17973]
  GMP + diphosphate = guanine + 5-phospho-alpha-D-ribose 1-diphosphate [RHEA:25424]
